MapMan bin: Cell cycle organisation > mitosis and meiosis > meiotic recombination > meiotic crossover > class II interference-insensitive crossover pathway > MUS81-dependent pathway > MUS81-EME1 Holliday junction cleavage heterodimer > component EME1
Species: Lonicera japonica
Database: MapMan bin assignment (PLAZA 5.0)
Identifier: 13.3.5.5.2.1.1.2
Parent bin: Cell cycle organisation > mitosis and meiosis > meiotic recombination > meiotic crossover > class II interference-insensitive crossover pathway > MUS81-dependent pathway > MUS81-EME1 Holliday junction cleavage heterodimer

Genes assigned to this bin (1):
- Lj4C861G1
